EMBL GEMs Leptospira meyeri serovar Hardjo str Went 5: Reactions with no subsystem
Organism: Leptospira meyeri serovar Hardjo str Went 5
13 reactions and 9 genes.

1. Alcohol dehydrogenase (propanol) (ALCD3), EC 1.1.1.202
   Nicotinamide adenine dinucleotide + 1-Propanol <-> H+ + Nicotinamide adenine dinucleotide - reduced + Propanal  (cytosol)
   Genes: CLV96_RS04450

2. Arsenate reductase (thioredoxin) (ASR2), EC 1.20.4.4
   Arsenate + Reduced thioredoxin -> Arsenite + H2O + Oxidized thioredoxin  (cytosol)
   Genes: CLV96_RS13915

3. Cysteine transaminase irreversible (CYSTAi), EC 2.6.1.3
   L-Glutamate + Mercaptopyruvate -> 2-Oxoglutarate + L-Cysteine  (cytosol)
   Genes: WP_004788825.1

4. SCYSSL (SCYSSL_1)
   2 Reduced glutathione + S-Sulfo-L-cysteine <-> L-Cysteine + Oxidized glutathione + H+ + Sulfite  (cytosol)

5. Biomass reaction (Growth)
   0.000215957 10-Formyltetrahydrofolate + 0.497466 L-Alanine + 0.000215957 S-Adenosyl-L-methionine + 0.286451 L-Arginine + 0.233442 L-Asparagine + 0.233442 L-Aspartate + 52.4155 ATP + 0.00504062 Calcium + 0.00504062 Chloride + 0.000557809 Coenzyme A + 9.68419e-05 Co2+ + 0.129292 CTP + 0.000686609 Cu2+ + 0.0886878 L-Cysteine + 0.0253397 DATP + 0.0261638 DCTP + 0.0261638 DGTP + 0.0253397 DTTP + 0.000215957 Flavin adenine dinucleotide oxidized + 0.00650293 Fe2+ + 0.00756142 Fe3+ + 0.254849 L-Glutamine + 0.254849 L-Glutamate + 0.59329 Glycine + 0.208303 GTP + 47.0666 H2O + 0.0917461 L-Histidine + 0.281354 L-Isoleucine + 0.189029 Potassium + 0.436303 L-Leucine + 0.332324 L-Lysine + 0.148832 L-Methionine + 0.00840103 Magnesium + 0.000215957 5,10-Methylenetetrahydrofolate + 0.000669178 Mn2+ + 9.68419e-05 Menaquinol 8 + 0.00177318 Nicotinamide adenine dinucleotide + 0.000432883 Nicotinamide adenine dinucleotide phosphate + 0.179414 L-Phenylalanine + 0.214074 L-Proline + 0.000215957 Pyridoxal 5'-phosphate + 0.000215957 Riboflavin + 0.208977 L-Serine + 0.004201 Sulfate + 0.000215957 5,6,7,8-Tetrahydrofolate + 0.000215957 Thiamine diphosphate + 0.245675 L-Threonine + 0.0550478 L-Tryptophan + 0.133541 L-Tyrosine + 0.0968419 Undecaprenyl-diphospho-N-acetylmuramoyl-(N-acetylglucosamine)-L-ala-D-glu-meso-2,6-diaminopimeloyl-D-ala-D-ala + 0.139553 UTP + 0.409798 L-Valine + 0.000330231 Zinc -> 52.2462 ADP + 52.2462 H+ + 52.242 Phosphate + 0.749462 Diphosphate  (cytosol)

6. 3 hydroxyacyl CoA dehydratase  3 hydroxydodecanoyl CoA (ECOAH5_2)
   (S)-3-Hydroxydodecanoyl-CoA <-> H2O + Trans Dodec 2 enoyl CoA  (cytosol)
   Genes: CLV96_RS12205

7. Glutathione peroxidase (GTHPe_1)
   Oxidized glutathione + 2 H2O <-> 2 Reduced glutathione + Hydrogen peroxide  (extracellular space)
   Genes: CLV96_RS07070

8. 3 hydroxyacyl CoA dehydrogenase  acetoacetyl CoA (HACD1_2)
   Acetoacetyl-CoA + H+ + Nicotinamide adenine dinucleotide - reduced <-> Nicotinamide adenine dinucleotide + S 3 Hydroxybutyryl CoA  (cytosol)
   Genes: CLV96_RS08075

9. 3 hydroxyacyl CoA dehydratase  3 hydroxybutanoyl CoA (ECOAH1_2)
   S 3 Hydroxybutyryl CoA <-> Crotonoyl-CoA + H2O  (cytosol)
   Genes: CLV96_RS12205

10. Hydroxymethylglutaryl CoA synthase (ir) (HMGCOASi), EC 2.3.3.10
   Acetoacetyl-CoA + Acetyl-CoA + H2O -> Coenzyme A + H+ + Hydroxymethylglutaryl CoA  (cytosol)

11. Acetohydroxy acid isomeroreductase (KARA1i), EC 1.1.1.86
   (S)-2-Acetolactate + H+ + Nicotinamide adenine dinucleotide phosphate - reduced -> (R)-2,3-Dihydroxy-3-methylbutanoate + Nicotinamide adenine dinucleotide phosphate  (cytosol)
   Genes: ilvC

12. Phosphoglycerate kinase (PGK_1)
   3-Phospho-D-glyceroyl phosphate + ADP <-> 3-Phospho-D-glycerate + ATP  (cytosol)
   Genes: CLV96_RS00390

13. Phosphoglycerate mutase (PGM_1), EC 5.4.2.12
   3-Phospho-D-glycerate <-> D-Glycerate 2-phosphate  (cytosol)
   Genes: gpmI

Genes: CLV96_RS04450, CLV96_RS13915, WP_004788825.1, CLV96_RS12205, CLV96_RS07070, CLV96_RS08075, ilvC, CLV96_RS00390, gpmI